Organism: Pisum sativum
Source: MapMan bin assignment (PLAZA 5.0)

Cytosolic pyrophosphatase (5):
Psat6g067480, Psat4g094600, Psat4g218040, Psat2g157960, Psat3g000640

Plastidial pyrophosphatase (1):
Psat1g212360

MapMan bin: Multi-process regulation > pyrophosphate homeostasis
Identifier: 27.6
Parent bin: Multi-process regulation
Child terms with annotated genes: Multi-process regulation > pyrophosphate homeostasis > cytosolic pyrophosphatase (5); Multi-process regulation > pyrophosphate homeostasis > plastidial pyrophosphatase (1)
